Phenazine biosynthesis - Chamaesiphon minutus
KEGG pathway cmp00405
Organism: Chamaesiphon minutus (Prokaryotes > Bacteria > Cyanobacteriota > Chamaesiphon)
Genes are placed on KEGG's reference pathway by orthology. The organism may not use every step.
Class: Metabolism > Biosynthesis of other secondary metabolites

## Reactions
- (5S,6S)-6-Amino-5-hydroxycyclohexa-1,3-diene-1-carboxylate <=> (1R,6S)-6-Amino-5-oxocyclohex-2-ene-1-carboxylate (R09707, EC 5.3.3.17). Catalysed by trans-2,3-dihydro-3-hydroxyanthranilate isomerase: Cha6605_3803.
- Chorismate => Anthranilate. Chorismate + L-Glutamine <=> Anthranilate + Pyruvate + L-Glutamate (R00986, EC 4.1.3.27). Catalysed by anthranilate synthase component I: Cha6605_2643; anthranilate synthase component II: Cha6605_4303.
